Phagosome - Meyerozyma guilliermondii
KEGG pathway pgu04145
Organism: Meyerozyma guilliermondii (Eukaryotes > Fungi > Ascomycetes > Pichiomycetes)
Projected from a reference pathway through KEGG orthologs, so not all of it need apply to this organism.
Class: Cellular Processes > Transport and catabolism

Phagocytosis is the process of taking in relatively large particles by a cell, and is a central mechanism in the tissue remodeling, inflammation, and defense against infectious agents. A phagosome is formed when the specific receptors on the phagocyte surface recognize ligands on the particle surface. After formation, nascent phagosomes progressively acquire digestive characteristics. This maturation of phagosomes involves regulated interaction with the other membrane organelles, including recycling endosomes, late endosomes and lysosomes. The fusion of phagosomes and lysosomes releases toxic products that kill most bacteria and degrade them into fragments. However, some bacteria have strategies to escape the bactericidal mechanisms associated with phagocytosis and survive within host phagocytes.

## Interactions and regulation (reference wiring, genes placed by orthology)
- Key: -> activation, -| inhibition, => induced expression, =| repressed expression, --- binding, -+- dissociation, ..> indirect effect, -/- lost interaction, ... state change.
- PGUG_02546 [RAB5C]/PGUG_01959 [RAB5C] --- PGUG_04357 [PIK3C3]
- the complex of PGUG_04206 [DYNC1H]/PGUG_05722 [DYNC1I] + PGUG_04753 [RAB7A]/PGUG_05137 [RAB7A] --- PGUG_04245 [TUBA]

## Genes
- PGUG_05816: hypothetical protein [K08492]
- PGUG_03828: hypothetical protein [K08517]
- PGUG_02546: hypothetical protein [K07889]
- PGUG_01959: hypothetical protein [K07889]
- PGUG_04357: hypothetical protein [K00914; EC 2.7.1.137]
- PGUG_04701: hypothetical protein [K12182]
- PGUG_00565: vacuolar ATP synthase catalytic subunit A [K02145; EC 7.1.2.2]
- PGUG_01621: vacuolar ATP synthase subunit B [K02147]
- PGUG_01723: hypothetical protein [K02148]
- PGUG_05463: hypothetical protein [K02149]
- PGUG_00816: hypothetical protein [K02150]
- PGUG_00420: hypothetical protein [K02152]
- PGUG_04169: hypothetical protein [K02154]
- PGUG_02864: hypothetical protein [K02154]
- PGUG_01359: hypothetical protein [K02146]
- PGUG_01084: hypothetical protein [K02144]
- PGUG_00867: hypothetical protein [K02155]
- PGUG_04688: vacuolar ATP synthase 16 kDa proteolipid subunit 2 [K02155]
- PGUG_03213: hypothetical protein [K03661]
- PGUG_04753: hypothetical protein [K07897; EC 3.6.5.2]
- PGUG_05137: hypothetical protein [K07897; EC 3.6.5.2]
- PGUG_04206: hypothetical protein [K10413]
- PGUG_05722: hypothetical protein [K10415]
- PGUG_04245: tubulin alpha chain [K07374]
- PGUG_02720: hypothetical protein [K00921; EC 2.7.1.150]
- PGUG_04261: hypothetical protein [K10089]
- PGUG_03975: protein transport protein SEC61 alpha subunit [K10956]
- PGUG_01576: hypothetical protein [K10956]
- PGUG_00132: hypothetical protein [K08054]
- PGUG_04858: hypothetical protein [K04392]
